Methane metabolism - Fomitiporia mediterranea
KEGG pathway fme00680
Organism: Fomitiporia mediterranea (Eukaryotes > Fungi > Basidiomycetes > Agaricomycetes)
Projected from a reference pathway through KEGG orthologs, so not all of it need apply to this organism.
Class: Metabolism > Energy metabolism

Methane is metabolized principally by methanotrophs and methanogens in the global carbon cycle. Methanotrophs consume methane as the only source of carbon, while methanogens produce methane as a metabolic byproduct. Methylotrophs, which are microorganisms that can obtain energy for growth by oxidizing one-carbon compounds, such as methanol and methane, are situated between methanotrophs and methanogens. Methanogens can obtain energy for growth by converting a limited number of substrates to methane under anaerobic conditions. Three types of methanogenic pathways are known: CO2 to methane, methanol to methane, and acetate to methane. Methanogens use 2-mercaptoethanesulfonate (CoM; coenzyme M) as the terminal methyl carrier in methanogenesis and have four enzymes for CoM biosynthesis. Coenzyme B-Coenzyme M heterodisulfide reductase (Hdr), requiring for the final reaction steps of methanogenic pathway, is divided into two types: cytoplasmic HdrABC in most methanogens and membrane-bound HdrED in Methanosarcina species. In methanotrophs and methyltrophs methane is oxidized to form formaldehyde, which is at the diverging point for further oxidation to CO2 for energy source and assimilation for biosynthesis. There are three pathways that convert formaldehyde to C2 or C3 compounds: serine pathway, ribulose monophosphate pathway, and xylulose monophosphate pathway. The first two pathways are found in prokaryotes and the third is found in yeast. As a special case of methylotrophs, various amines can be used as carbon sources in trimethylamine metabolism.

Formaldehyde assimilation, xylulose monophosphate pathway (module M00344, partly present)
1) Formaldehyde => Glycerone. Reaction R01440. No gene is listed for this step.
2) Glycerone => Glycerone phosphate. ATP + Glycerone <=> ADP + Glycerone phosphate (R01011, EC 2.7.1.29). Catalysed by triose/dihydroxyacetone kinase / FAD-AMP lyase (cyclizing): FOMMEDRAFT_166668, FOMMEDRAFT_73790.
3) Glycerone phosphate <=> D-Fructose 1,6-bisphosphate. D-Fructose 1,6-bisphosphate <=> Glycerone phosphate + D-Glyceraldehyde 3-phosphate (R01068, EC 4.1.2.13). Catalysed by fructose-bisphosphate aldolase, class I: FOMMEDRAFT_170809; fructose-bisphosphate aldolase, class II: FOMMEDRAFT_112333, FOMMEDRAFT_16793.
4) D-Fructose 1,6-bisphosphate => D-Fructose 6-phosphate. D-Fructose 1,6-bisphosphate + H2O <=> D-Fructose 6-phosphate + Orthophosphate (R00762, EC 3.1.3.11). Catalysed by fructose-1,6-bisphosphatase I: FOMMEDRAFT_78781.

Serine biosynthesis, glycerate-3P => serine (module M00020, partly present)
1) 3-Phospho-D-glycerate => 3-Phosphonooxypyruvate. 3-Phospho-D-glycerate + NAD+ <=> 3-Phosphonooxypyruvate + NADH + H+ (R01513, EC 1.1.1.95). Catalysed by D-3-phosphoglycerate dehydrogenase / 2-oxoglutarate reductase: FOMMEDRAFT_106546.
2) 3-Phosphonooxypyruvate => O-Phospho-L-serine. O-Phospho-L-serine + 2-Oxoglutarate <=> 3-Phosphonooxypyruvate + L-Glutamate (R04173, EC 2.6.1.52). Catalysed by phosphoserine aminotransferase: FOMMEDRAFT_119183.
3) O-Phospho-L-serine => L-Serine. Reaction R00582. No gene is listed for this step.

Further reactions
  Glycine => L-Serine. 5,10-Methylenetetrahydrofolate + Glycine + H2O <=> Tetrahydrofolate + L-Serine (R00945, EC 2.1.2.1). Catalysed by glycine hydroxymethyltransferase: FOMMEDRAFT_152857.
  L-Serine => Hydroxypyruvate. L-Serine + Glyoxylate <=> Hydroxypyruvate + Glycine (R00588, EC 2.6.1.45). Catalysed by alanine-glyoxylate transaminase / serine-glyoxylate transaminase / serine-pyruvate transaminase: FOMMEDRAFT_16209.
  2-Phospho-D-glycerate <=> Phosphoenolpyruvate. 2-Phospho-D-glycerate <=> Phosphoenolpyruvate + H2O (R00658, EC 4.2.1.11). Catalysed by enolase 1/2/3: FOMMEDRAFT_129179, FOMMEDRAFT_97007.
  Acetate <=> Acetyl phosphate. ATP + Acetate <=> ADP + Acetyl phosphate (R00315, EC 2.7.2.1). Catalysed by acetate kinase: FOMMEDRAFT_75634.
  Acetate <=> Acetyl-CoA. ATP + Acetate + CoA <=> AMP + Diphosphate + Acetyl-CoA (R00235, EC 6.2.1.1). Catalysed by acetyl-CoA synthetase: FOMMEDRAFT_20597.
  D-Fructose 6-phosphate => D-Fructose 1,6-bisphosphate. ATP + D-Fructose 6-phosphate <=> ADP + D-Fructose 1,6-bisphosphate (R00756, EC 2.7.1.11). Catalysed by 6-phosphofructokinase 1: FOMMEDRAFT_75740.
  L-Serine => 5,10-Methylenetetrahydromethanopterin. L-Serine + 5,6,7,8-Tetrahydromethanopterin <=> 5,10-Methylenetetrahydromethanopterin + Glycine + H2O (R09099, EC 2.1.2.1). Catalysed by glycine hydroxymethyltransferase: FOMMEDRAFT_152857.
  2-Phospho-D-glycerate <=> 3-Phospho-D-glycerate (R01518, EC 5.4.2.11, 5.4.2.12). Catalysed by 2,3-bisphosphoglycerate-independent phosphoglycerate mutase: FOMMEDRAFT_24789; 2,3-bisphosphoglycerate-dependent phosphoglycerate mutase: FOMMEDRAFT_109491.
  Formate => CO2. Formate + NAD+ <=> H+ + CO2 + NADH (R00519, EC 1.17.1.9). Catalysed by formate dehydrogenase: FOMMEDRAFT_28525.
  S-(Hydroxymethyl)glutathione => S-Formylglutathione. S-(Hydroxymethyl)glutathione + NAD+ <=> S-Formylglutathione + NADH + H+ (R06983, EC 1.1.1.284). Catalysed by S-(hydroxymethyl)glutathione dehydrogenase / alcohol dehydrogenase: FOMMEDRAFT_110300.
  S-Formylglutathione => Formate. S-Formylglutathione + H2O <=> Formate + Glutathione (R00527, EC 3.1.2.12). Catalysed by S-formylglutathione hydrolase: FOMMEDRAFT_120874.
  Methanol => Formaldehyde. Methanol + Oxygen <=> Formaldehyde + Hydrogen peroxide (R00608, EC 1.1.3.13). Catalysed by alcohol oxidase: FOMMEDRAFT_142298, FOMMEDRAFT_169827, FOMMEDRAFT_169831.
